# Elf5
Organism: Rattus norvegicus (translated from human by orthology)
Evidence: text mining, prediction, high-throughput screens or automatic expansion of pathway diagrams; not curated as such by hand
Identifier: D4A3N9

Text-mined or predicted regulation:
Transcription factors without a cited paper, each regulates transcription of Elf5: A0A8I5ZMQ8, Egr1, Esr1, Hnf4a [PAZAR, DoRothEA confidence D]; Foxa1, Tfap2c [ARACNe-GTEx, PAZAR, DoRothEA confidence D]